EMBL GEMs Komagataeibacter medellinensis NBRC 3288: Central Metabolism
Organism: Komagataeibacter medellinensis NBRC 3288
4 reactions and 4 genes.
The model file names no subsystems; reactions are grouped by the subsystem or pathway that their identifiers have in BiGG, VMH, KEGG or MetaCyc, so a group may be only a fragment of its pathway.

1. Glycerol-3-phosphate dehydrogenase (FAD) (G3PD), EC 1.1.99.5
   FAD + Glycerol 3-phosphate -> Dihydroxyacetone phosphate + FADH2  (cytosol)
   Genes: WP_014104277.1

2. Gamma-hydroxybutyrate dehydrogenase (NADPH) (GHBDHy), EC 1.1.1.-, 1.1.1.
   H+ + NADPH + Succinic semialdehyde <-> Gamma-hydroxybutyrate + NADP+  (cytosol)
   Genes: WP_014106472.1

3. Inositol 2-dehydrogenase (INS2D), EC 1.1.1.18
   Myo-Inositol + NAD+ -> H+ + NADH + 2-Inosose  (cytosol)
   Genes: WP_014104114.1

4. Pyruvate,phosphate dikinase. (PPDK), EC 2.7.9.1
   ATP + Phosphate + Pyruvate -> AMP + H+ + Phosphoenolpyruvate + Diphosphate  (cytosol)
   Genes: WP_014105110.1